Organism: Aquiflexum balticum DSM 16537. Proteins placed by automatic annotation (unreviewed entries).

Member: gamma-glutamyltransferase (EC 2.3.2.2); glutathione gamma-glutamate hydrolase (EC 3.4.19.13). Genes: SAMN00777080_0804 (A0A1W2H035)
  an N-terminal (5-L-glutamyl)-[peptide] + an alpha-amino acid = 5-L-glutamyl amino acid + an N-terminal L-alpha-aminoacyl-[peptide] [RHEA:23904]
  an S-substituted glutathione + H2O = an S-substituted L-cysteinylglycine + L-glutamate [RHEA:59468]
  glutathione + H2O = L-cysteinylglycine + L-glutamate [RHEA:28807]

Pathway: glutathione metabolism (sulfur metabolism) in Aquiflexum balticum DSM 16537.
